Tricarboxylic acid cycle in Aureimonas ureilytica

Class: Carbohydrate metabolism. Proteins placed by automatic annotation (unreviewed entries).

Sub-pathway: isocitrate from oxaloacetate
Step 1 of 2: citrate synthase (unknown stereospecificity) (EC 2.3.3.16); citrate (Si)-synthase (EC 2.3.3.1). Genes: gltA (NS365_00825, A0A147DC90)
  oxaloacetate + acetyl-CoA + H2O = citrate + CoA + H(+) [RHEA:16845]
Step 2 of 2: aconitate hydratase (EC 4.2.1.3); 2-methylisocitrate dehydratase (EC 4.2.1.99). Genes: NS365_06420 (A0A175RSP4)
  citrate = D-threo-isocitrate [RHEA:10336]
  (2S,3R)-3-hydroxybutane-1,2,3-tricarboxylate = 2-methyl-cis-aconitate + H2O [RHEA:17941]

Sub-pathway: succinate from succinyl-CoA (ligase route)
Step 1 of 1: succinate--CoA ligase (ADP-forming) (EC 6.2.1.5); succinate--CoA ligase (GDP-forming) (EC 6.2.1.4). Genes: sucD (NS365_20540, A0A175RG65)
  succinate + ATP + CoA = succinyl-CoA + ADP + phosphate [RHEA:17661]
  GTP + succinate + CoA = succinyl-CoA + GDP + phosphate [RHEA:22120]
Step 1 of 1: succinate--CoA ligase (ADP-forming) (EC 6.2.1.5); succinate--CoA ligase (GDP-forming) (EC 6.2.1.4); malate--CoA ligase (EC 6.2.1.9). Genes: sucC (NS365_20545, A0A175RHC3)
  succinate + ATP + CoA = succinyl-CoA + ADP + phosphate [RHEA:17661]
  GTP + succinate + CoA = succinyl-CoA + GDP + phosphate [RHEA:22120]
  (S)-malate + ATP + CoA = (S)-malyl-CoA + ADP + phosphate [RHEA:26193]

Sub-pathway: fumarate from succinate (eukaryal route)
Step 1 of 1: succinate dehydrogenase (EC 1.3.5.1). Genes: NS365_06580 (A0A175R2B4), NS365_06570 (A0A175RUW8)
  a quinone + succinate = fumarate + a quinol [RHEA:40523]

Sub-pathway: (S)-malate from fumarate
Step 1 of 1: fumarate hydratase (EC 4.2.1.2). Genes: fumC (NS365_17185, A0A175RKJ7)
  (S)-malate = fumarate + H2O [RHEA:12460]

Not placed at a step:
Other members. Genes: NS365_06565 (A0A175R2Z7)
